Carbon fixation in photosynthetic organisms in Enterobacter quasihormaechei
Subsystem of 2529382.3 (emmamglass/ProbioticsAndWomensHealth), a genome-scale metabolic model of Enterobacter quasihormaechei. It holds 3 reactions and 8 genes.
The model file names no subsystems; reactions are grouped by the subsystem or pathway that their identifiers have in BiGG, VMH, KEGG or MetaCyc, so a group may be only a fragment of its pathway.
The model names genes by KEGG entries, such as ecle:ECNIH2_21555. These are probably homologs, not this organism's own genes.

1. 5-phosphoribulose kinase, EC 2.7.1.19
   ATP + D-Ribulose5-phosphate <=> D-Ribulose 1,5-bisphosphate + ADP + H+  (cytosol)
   Genes: ecle:ECNIH2_21555

2. Transketolase, Putative, EC 2.2.1.1
   D-fructose-6-phosphate + Glyceraldehyde3-phosphate <=> D-Xylulose5-phosphate + D-Erythrose4-phosphate  (cytosol)
   Genes: ebg:FAI37_13565 or ecle:ECNIH2_16540 or ecln:ECNIH4_07120 or apv:Apar_0129 or enx:NI40_018275

3. Sedoheptulose 1,7-Bisphosphate D-Glyceraldehyde-3-Phosphate-Lyase, EC 4.1.2.-, 4.1.2.13
   Glycerone-phosphate + D-Erythrose4-phosphate <=> Sedoheptulose 1,7-bisphosphate  (cytosol)
   Genes: ecli:ECNIH5_14215 or eclz:LI64_17500

Genes: ecle:ECNIH2_21555, ecli:ECNIH5_14215, eclz:LI64_17500, ebg:FAI37_13565, ecle:ECNIH2_16540, ecln:ECNIH4_07120, apv:Apar_0129, enx:NI40_018275